Organism: Bos indicus x Bos taurus. Proteins placed by automatic annotation (unreviewed entries).

Sub-pathway: acetoacetate and fumarate from L-phenylalanine
Step 1 of 6: phenylalanine 4-monooxygenase (EC 1.14.16.1). Genes: PAH (A0A4W2DGM3)
  (6R)-L-erythro-5,6,7,8-tetrahydrobiopterin + L-phenylalanine + O2 = (4aS,6R)-4a-hydroxy-L-erythro-5,6,7,8-tetrahydrobiopterin + L-tyrosine [RHEA:20273]
Step 2 of 6: tyrosine transaminase (EC 2.6.1.5); aromatic-amino-acid transaminase (EC 2.6.1.57). Genes: ENSBIXG00000015984.1 (A0A4W2CEY6)
  L-tyrosine + 2-oxoglutarate = 3-(4-hydroxyphenyl)pyruvate + L-glutamate [RHEA:15093]
Step 4 of 6: homogentisate 1,2-dioxygenase (EC 1.13.11.5). Genes: ENSBIXG00000022135.1 (A0A4W2D240)
  homogentisate + O2 = 4-maleylacetoacetate + H(+) [RHEA:15449]
Step 5 of 6: maleylacetoacetate isomerase (EC 5.2.1.2). Genes: GSTZ1 (A0A4W2EQF4)
  4-maleylacetoacetate = 4-fumarylacetoacetate [RHEA:14817]
Step 5 of 6: maleylacetoacetate isomerase (EC 5.2.1.2); glutathione transferase (EC 2.5.1.18). Genes: GSTZ1 (A0A4W2DKV2)
  4-maleylacetoacetate = 4-fumarylacetoacetate [RHEA:14817]
  RX + glutathione = an S-substituted glutathione + a halide anion + H(+) [RHEA:16437]
Step 6 of 6: fumarylacetoacetase (EC 3.7.1.2). Genes: ENSBIXG00000013677.1 (A0A4W2C4V1)
  4-fumarylacetoacetate + H2O = acetoacetate + fumarate + H(+) [RHEA:10244]

Pathway: L-phenylalanine degradation (amino-acid degradation) in Bos indicus x Bos taurus.
